L-leucine degradation in Capsicum baccatum

Class: Amino-acid degradation. Proteins placed by automatic annotation (unreviewed entries).

Sub-pathway: (S)-3-hydroxy-3-methylglutaryl-CoA from 3-isovaleryl-CoA
Step 2 of 3: methylcrotonoyl-CoA carboxylase (EC 6.4.1.4). Genes: CQW23_20908 (A0A2G2W9Z6)
  3-methylbut-2-enoyl-CoA + hydrogencarbonate + ATP = 3-methyl-(2E)-glutaconyl-CoA + ADP + phosphate + H(+) [RHEA:13589]
